Hexose metabolism in Nesospiza acunhae

Class: Carbohydrate metabolism. Proteins placed by automatic annotation (unreviewed entries).

Member: aldose 1-epimerase (EC 5.1.3.3). Genes: Galm (NESACU_R04734, A0A7K7RI10)
  alpha-D-glucose = beta-D-glucose [RHEA:10264]
  alpha-D-galactose = beta-D-galactose [RHEA:28675]
Member: hexokinase (EC 2.7.1.1); glucokinase (EC 2.7.1.2). Genes: Hk2 (NESACU_R11733, A0A7K7S333), Hk1 (NESACU_R14534, A0A7K7S7R3)
  D-glucose + ATP = D-glucose 6-phosphate + ADP + H(+) [RHEA:17825]
  a D-hexose + ATP = a D-hexose 6-phosphate + ADP + H(+) [RHEA:22740]
  D-fructose + ATP = D-fructose 6-phosphate + ADP + H(+) [RHEA:16125]
Member: hexokinase (EC 2.7.1.1); glucokinase (EC 2.7.1.2). Genes: Gck (NESACU_R05688, A0A7K7S8W2), Hk3 (NESACU_R05502, A0A7K7SCF3)
  D-glucose + ATP = D-glucose 6-phosphate + ADP + H(+) [RHEA:17825]
  a D-hexose + ATP = a D-hexose 6-phosphate + ADP + H(+) [RHEA:22740]
  D-fructose + ATP = D-fructose 6-phosphate + ADP + H(+) [RHEA:16125]
  D-mannose + ATP = D-mannose 6-phosphate + ADP + H(+) [RHEA:11028]
